Vitamin B6 metabolism in Caldicellulosiruptor hydrothermalis (strain DSM 18901 / VKM B-2411 / 108)
Subsystem of Path2Models BMID000000140474, a genome-scale metabolic model of Caldicellulosiruptor hydrothermalis (strain DSM 18901 / VKM B-2411 / 108). It holds 3 reactions and 4 genes.
The model assigns no subsystems; reactions are grouped by the KEGG pathway of their KEGG reaction, so a group may be only a fragment of its pathway. Arrows are two-way because the pipeline did not curate directions.

reaction | equation | compartment | EC | gene rule | PMID
MNXR60414_i: Pyridoxal 5-phosphate synthase | H(+) + pyridoxal 5'-phosphate + 3 H2O + L-glutamate + phosphate <=> D-ribulose 5-phosphate(2-) + L-glutamine zwitterion + D-glyceraldehyde 3-phosphate | intracellular | 4.3.3.6 | Calhy_0876 or Calhy_0875 | -
MNXR239_i: O-Phospho-4-hydroxy-L-threonine phospho-lyase (adding water) | H2O + 4-(phosphonooxy)-L-threonine <=> 4-hydroxy-L-threonine + phosphate | intracellular | 4.2.3.1 | Calhy_2001 | -
MNXR6819_i: Pyridoxal:NAD+ 4-oxidoreductase | H(+) + NADH(2-) + 4-pyridoxolactone <=> pyridoxal + NAD(+) | intracellular | 1.1.1.107 | MetaCyc_GHA8_1622_MONOMER | -